Pathway: Lipoic acid metabolism - Chryseobacterium rhizoplanae
KEGG pathway crhi00785
Organism: Chryseobacterium rhizoplanae (Prokaryotes > Bacteria > Bacteroidota > Chryseobacterium)
Projected from a reference pathway through KEGG orthologs, so not all of it need apply to this organism.
Class: Metabolism > Metabolism of cofactors and vitamins

Pyruvate oxidation, pyruvate => acetyl-CoA (module M00307, complete in this genome):
1. Pyruvate + Thiamin diphosphate => 2-(alpha-Hydroxyethyl)thiamine diphosphate. Pyruvate + Thiamin diphosphate <=> 2-(alpha-Hydroxyethyl)thiamine diphosphate + CO2 (R00014, EC 1.2.4.1). Catalysed by pyruvate dehydrogenase E1 component subunit alpha: pdhA (KB553_02380); pyruvate dehydrogenase E1 component subunit beta: KB553_10850.
2. 2-(alpha-Hydroxyethyl)thiamine diphosphate + Enzyme N6-(lipoyl)lysine <=> [Dihydrolipoyllysine-residue acetyltransferase] S-acetyldihydrolipoyllysine + Thiamin diphosphate (R03270, EC 1.2.4.1). Catalysed by pyruvate dehydrogenase E1 component subunit alpha: pdhA; pyruvate dehydrogenase E1 component subunit beta: KB553_10850.
3. [Dihydrolipoyllysine-residue acetyltransferase] S-acetyldihydrolipoyllysine => Acetyl-CoA + Enzyme N6-(dihydrolipoyl)lysine. Acetyl-CoA + Enzyme N6-(dihydrolipoyl)lysine <=> CoA + [Dihydrolipoyllysine-residue acetyltransferase] S-acetyldihydrolipoyllysine (R02569, EC 2.3.1.12). Catalysed by pyruvate dehydrogenase E2 component (dihydrolipoyllysine-residue acetyltransferase): KB553_02385.
- Alternative to steps 1-3: Pyruvate => Acetyl-CoA. Pyruvate + CoA + NAD+ <=> Acetyl-CoA + CO2 + NADH + H+ (R00209, EC 1.2.1.104). Catalysed by pyruvate dehydrogenase E1 component subunit alpha: pdhA; pyruvate dehydrogenase E1 component subunit beta: KB553_10850; dihydrolipoyl dehydrogenase: lpdA (KB553_05070), lpdA (KB553_06925); pyruvate dehydrogenase E2 component (dihydrolipoyllysine-residue acetyltransferase): KB553_02385.
4. Enzyme N6-(dihydrolipoyl)lysine <=> Enzyme N6-(lipoyl)lysine. Enzyme N6-(dihydrolipoyl)lysine + NAD+ <=> Enzyme N6-(lipoyl)lysine + NADH + H+ (R07618, EC 1.8.1.4). Catalysed by dihydrolipoyl dehydrogenase: lpdA.

Lipoic acid biosynthesis, plants and bacteria, octanoyl-ACP => dihydrolipoyl-E2/H (module M00881, complete in this genome):
1. Octanoyl-[acp] => [Lipoyl-carrier protein E2]-N6-octanoyl-L-lysine. Octanoyl-[acp] + Lipoyl-carrier protein E2 <=> [Lipoyl-carrier protein E2]-N6-octanoyl-L-lysine + Acyl-carrier protein (R12427, EC 2.3.1.181). Catalysed by lipoyl(octanoyl) transferase: lipB (KB553_23145).
2. [Lipoyl-carrier protein E2]-N6-octanoyl-L-lysine => Enzyme N6-(dihydrolipoyl)lysine. [Lipoyl-carrier protein E2]-N6-octanoyl-L-lysine + [Fe-S] cluster scaffold protein carrying a [4Fe-4S]2+ cluster + 2 S-Adenosyl-L-methionine + 2 Reduced [2Fe-2S] ferredoxin + 8 H+ <=> Enzyme N6-(dihydrolipoyl)lysine + [Fe-S] cluster scaffold protein + 2 Hydrogen sulfide + 4 Fe2+ + 2 L-Methionine + 2 5'-Deoxyadenosine + 2 Oxidized [2Fe-2S] ferredoxin (R12423, EC 2.8.1.8). Catalysed by lipoyl synthase: lipA (KB553_21705).
3. From the substrate of step 1: Octanoyl-[acp] => [Glycine cleavage system H]-N6-octanoyl-L-lysine. Octanoyl-[acp] + Glycine cleavage system H <=> [Glycine cleavage system H]-N6-octanoyl-L-lysine + Acyl-carrier protein (R12428, EC 2.3.1.181). Catalysed by lipoyl(octanoyl) transferase: lipB.
4. [Glycine cleavage system H]-N6-octanoyl-L-lysine => Dihydrolipoylprotein. [Glycine cleavage system H]-N6-octanoyl-L-lysine + [Fe-S] cluster scaffold protein carrying a [4Fe-4S]2+ cluster + 2 S-Adenosyl-L-methionine + 2 Reduced [2Fe-2S] ferredoxin + 8 H+ <=> Dihydrolipoylprotein + [Fe-S] cluster scaffold protein + 2 Hydrogen sulfide + 4 Fe2+ + 2 L-Methionine + 2 5'-Deoxyadenosine + 2 Oxidized [2Fe-2S] ferredoxin (R12424, EC 2.8.1.8). Catalysed by lipoyl synthase: lipA.

Glycine cleavage system (module M00621, complete in this genome):
1. Glycine + Lipoylprotein <=> [Protein]-S8-aminomethyldihydrolipoyllysine + CO2 (R03425, EC 1.4.4.2). Catalysed by glycine cleavage system P protein (glycine dehydrogenase): gcvP (KB553_05790).
2. [Protein]-S8-aminomethyldihydrolipoyllysine + Tetrahydrofolate <=> Dihydrolipoylprotein + 5,10-Methylenetetrahydrofolate + Ammonia (R04125, EC 2.1.2.10). Catalysed by glycine cleavage system T protein (aminomethyltransferase): gcvT (KB553_09420), gcvT (KB553_23380).
3. Dihydrolipoylprotein <=> Lipoylprotein. Dihydrolipoylprotein + NAD+ <=> Lipoylprotein + NADH + H+ (R03815, EC 1.8.1.4). Catalysed by dihydrolipoyl dehydrogenase: lpdA.
4. From the substrate of step 2: Glycine + Tetrahydrofolate => Ammonia + 5,10-Methylenetetrahydrofolate. Glycine + Tetrahydrofolate + NAD+ <=> 5,10-Methylenetetrahydrofolate + Ammonia + CO2 + NADH + H+ (R01221, EC 1.4.1.27). Catalysed by glycine cleavage system P protein (glycine dehydrogenase): gcvP; dihydrolipoyl dehydrogenase: lpdA; glycine cleavage system T protein (aminomethyltransferase): gcvT; glycine cleavage system H protein: gcvH (KB553_09425), gcvH (KB553_19255), KB553_09415.

Further reactions:
- 2-Oxoglutarate + Thiamin diphosphate => 3-Carboxy-1-hydroxypropyl-ThPP. 2-Oxoglutarate + Thiamin diphosphate <=> 3-Carboxy-1-hydroxypropyl-ThPP + CO2 (R00621, EC 1.2.4.2). Catalysed by 2-oxoglutarate dehydrogenase E1 component: KB553_04795.
- 3-Carboxy-1-hydroxypropyl-ThPP + Enzyme N6-(lipoyl)lysine <=> [Dihydrolipoyllysine-residue succinyltransferase] S-succinyldihydrolipoyllysine + Thiamin diphosphate (R03316, EC 1.2.4.2). Catalysed by 2-oxoglutarate dehydrogenase E1 component: KB553_04795.
- Links Thiamin diphosphate + 3-Methyl-2-oxobutanoic acid and 2-Methyl-1-hydroxypropyl-ThPP. 3-Methyl-2-oxobutanoic acid + Thiamin diphosphate <=> 2-Methyl-1-hydroxypropyl-ThPP + CO2 (R07599, EC 1.2.4.4). Catalysed by 2-oxoisovalerate dehydrogenase E1 component: KB553_22675.
- Links 2-Methyl-1-hydroxypropyl-ThPP + Enzyme N6-(lipoyl)lysine and Thiamin diphosphate + [Dihydrolipoyllysine-residue (2-methylpropanoyl)transferase] S-(2-methylpropanoyl)dihydrolipoyllysine. 2-Methyl-1-hydroxypropyl-ThPP + Enzyme N6-(lipoyl)lysine <=> [Dihydrolipoyllysine-residue (2-methylpropanoyl)transferase] S-(2-methylpropanoyl)dihydrolipoyllysine + Thiamin diphosphate (R07600, EC 1.2.4.4). Catalysed by 2-oxoisovalerate dehydrogenase E1 component: KB553_22675.
- Links Thiamin diphosphate + 4-Methyl-2-oxopentanoate and 3-Methyl-1-hydroxybutyl-ThPP. 4-Methyl-2-oxopentanoate + Thiamin diphosphate <=> 3-Methyl-1-hydroxybutyl-ThPP + CO2 (R07601, EC 1.2.4.4). Catalysed by 2-oxoisovalerate dehydrogenase E1 component: KB553_22675.
- Links 3-Methyl-1-hydroxybutyl-ThPP + Enzyme N6-(lipoyl)lysine and Thiamin diphosphate + [Dihydrolipoyllysine-residue (2-methylpropanoyl)transferase] S-(3-methylbutanoyl)dihydrolipoyllysine. 3-Methyl-1-hydroxybutyl-ThPP + Enzyme N6-(lipoyl)lysine <=> [Dihydrolipoyllysine-residue (2-methylpropanoyl)transferase] S-(3-methylbutanoyl)dihydrolipoyllysine + Thiamin diphosphate (R07602, EC 1.2.4.4). Catalysed by 2-oxoisovalerate dehydrogenase E1 component: KB553_22675.
- Links Thiamin diphosphate + (S)-3-Methyl-2-oxopentanoic acid and 2-Methyl-1-hydroxybutyl-ThPP. (S)-3-Methyl-2-oxopentanoic acid + Thiamin diphosphate <=> 2-Methyl-1-hydroxybutyl-ThPP + CO2 (R07603, EC 1.2.4.4). Catalysed by 2-oxoisovalerate dehydrogenase E1 component: KB553_22675.
- Links 2-Methyl-1-hydroxybutyl-ThPP + Enzyme N6-(lipoyl)lysine and Thiamin diphosphate + [Dihydrolipoyllysine-residue (2-methylpropanoyl)transferase] S-(2-methylbutanoyl)dihydrolipoyllysine. 2-Methyl-1-hydroxybutyl-ThPP + Enzyme N6-(lipoyl)lysine <=> [Dihydrolipoyllysine-residue (2-methylpropanoyl)transferase] S-(2-methylbutanoyl)dihydrolipoyllysine + Thiamin diphosphate (R07604, EC 1.2.4.4). Catalysed by 2-oxoisovalerate dehydrogenase E1 component: KB553_22675.
- [Dihydrolipoyllysine-residue succinyltransferase] S-glutaryldihydrolipoyllysine => Enzyme N6-(dihydrolipoyl)lysine + Glutaryl-CoA. Glutaryl-CoA + Enzyme N6-(dihydrolipoyl)lysine <=> CoA + [Dihydrolipoyllysine-residue succinyltransferase] S-glutaryldihydrolipoyllysine (R02571, EC 2.3.1.61). Catalysed by 2-oxoglutarate dehydrogenase E2 component (dihydrolipoamide succinyltransferase): KB553_04700, odhB (KB553_04790).
- [Dihydrolipoyllysine-residue succinyltransferase] S-succinyldihydrolipoyllysine => Succinyl-CoA + Enzyme N6-(dihydrolipoyl)lysine. Succinyl-CoA + Enzyme N6-(dihydrolipoyl)lysine <=> CoA + [Dihydrolipoyllysine-residue succinyltransferase] S-succinyldihydrolipoyllysine (R02570, EC 2.3.1.61). Catalysed by 2-oxoglutarate dehydrogenase E2 component (dihydrolipoamide succinyltransferase): KB553_04700, odhB.

Modules complete in this genome:
- Glycine cleavage system (M00621)
- Pyruvate oxidation, pyruvate => acetyl-CoA (M00307)
- Lipoic acid biosynthesis, plants and bacteria, octanoyl-ACP => dihydrolipoyl-E2/H (M00881)
